One subsystem of Photobacterium_phosphoreum_A38_bc82_testmultiplegenomes (TheMEMOLab/SalmonMicrobialGenomeAtlas_SMGA), a genome-scale metabolic model of Photobacterium phosphoreum: 3 reactions and 13 genes.
The model file names no subsystems; reactions are grouped by the subsystem or pathway that their identifiers have in BiGG, VMH, KEGG or MetaCyc, so a group may be only a fragment of its pathway.

reaction | equation | compartment | EC | gene rule | PMID
acetaldehyde NAD plus oxidoreductase CoA acetylating | NAD+ + CoA + Acetaldehyde <=> H+ + NADH + Acetyl-CoA | cytosol | 1.2.1.10 | (Photobacterium_phosphoreum_A38_bc82__testmultiplegenomes.RAST.CDS.3439 or Photobacterium_phosphoreum_A38_bc82__testmultiplegenomes.RAST.CDS.2950 or Photobacterium_phosphoreum_A38_bc82__testmultiplegenomes.RAST.CDS.1273 or Photobacterium_phosphoreum_A38_bc82__testmultiplegenomes.RAST.CDS.1324 or Photobacterium_phosphoreum_A38_bc82__testmultiplegenomes.RAST.CDS.2945) or Photobacterium_phosphoreum_A38_bc82__testmultiplegenomes.RAST.CDS.1324 | -
L Phenylalanine 2 oxoglutarate aminotransferase | 2-Oxoglutarate + L-Phenylalanine <=> L-Glutamate + Phenylpyruvate | cytosol | 2.6.1.1, 2.6.1.5, 2.6.1.57 | (Photobacterium_phosphoreum_A38_bc82__testmultiplegenomes.RAST.CDS.1337 or Photobacterium_phosphoreum_A38_bc82__testmultiplegenomes.RAST.CDS.1336) or (Photobacterium_phosphoreum_A38_bc82__testmultiplegenomes.RAST.CDS.3968 or Photobacterium_phosphoreum_A38_bc82__testmultiplegenomes.RAST.CDS.1097) | -
S 3 hydroxyacyl CoA NAD plus oxidoreductase | 4 H+ + NAD+ + (3S)-3-Hydroxyadipyl-CoA <=> NADH + 3-Oxoadipyl-CoA | cytosol | 1.1.1.157, 1.1.1.35 | Photobacterium_phosphoreum_A38_bc82__testmultiplegenomes.RAST.CDS.1501 or Photobacterium_phosphoreum_A38_bc82__testmultiplegenomes.RAST.CDS.1502 or Photobacterium_phosphoreum_A38_bc82__testmultiplegenomes.RAST.CDS.2451 or Photobacterium_phosphoreum_A38_bc82__testmultiplegenomes.RAST.CDS.1500 | -

Genes: Photobacterium_phosphoreum_A38_bc82__testmultiplegenomes.RAST.CDS.3439, Photobacterium_phosphoreum_A38_bc82__testmultiplegenomes.RAST.CDS.2950, Photobacterium_phosphoreum_A38_bc82__testmultiplegenomes.RAST.CDS.1273, Photobacterium_phosphoreum_A38_bc82__testmultiplegenomes.RAST.CDS.1324, Photobacterium_phosphoreum_A38_bc82__testmultiplegenomes.RAST.CDS.2945, Photobacterium_phosphoreum_A38_bc82__testmultiplegenomes.RAST.CDS.1337, Photobacterium_phosphoreum_A38_bc82__testmultiplegenomes.RAST.CDS.1336, Photobacterium_phosphoreum_A38_bc82__testmultiplegenomes.RAST.CDS.3968, Photobacterium_phosphoreum_A38_bc82__testmultiplegenomes.RAST.CDS.1097, Photobacterium_phosphoreum_A38_bc82__testmultiplegenomes.RAST.CDS.1501, Photobacterium_phosphoreum_A38_bc82__testmultiplegenomes.RAST.CDS.1502, Photobacterium_phosphoreum_A38_bc82__testmultiplegenomes.RAST.CDS.2451, Photobacterium_phosphoreum_A38_bc82__testmultiplegenomes.RAST.CDS.1500

Subsystem: Phenylalanine metabolism